One subsystem of phaeogem Pleurocladia lacustris, a genome-scale metabolic model of Pleurocladia lacustris: 3 reactions and 5 genes.

1. 2.7.8.11-RXN
   a CDP-diacylglycerol + myo-inositol -> a 1-phosphatidyl-1D-myo-inositol + CMP + H+  (cytosol)
   Genes: P_lacustris_contig861_15107_1

2. CDP-diacylglycerol-L-serine O-phosphatidyltransferase
   a CDP-diacylglycerol + L-serine -> CMP + a phosphatidylserine + H+  (cytosol)
   Genes: (P_lacustris_contig2481_7456_1) or (P_lacustris_contig1761_4690_1)

3. L-1-phosphatidylethanolamine:L-serine phosphatidyltransferase
   a phosphatidylethanolamine + L-serine <-> a phosphatidylserine + ethanolamine  (cytosol)
   Genes: (P_lacustris_contig2481_7456_1) or (P_lacustris_contig648_13049_1) or (P_lacustris_contig731_13944_1)

Genes: P_lacustris_contig861_15107_1, P_lacustris_contig2481_7456_1, P_lacustris_contig1761_4690_1, P_lacustris_contig648_13049_1, P_lacustris_contig731_13944_1

Subsystem: superpathway of phospholipid biosynthesis II (plants)